EMBL GEMs Nitrosovibrio tenuis Nv1: Murein Recycling
Organism: Nitrosovibrio tenuis Nv1
28 reactions and 23 genes.
The model file names no subsystems; reactions are grouped by the subsystem or pathway that their identifiers have in BiGG, VMH, KEGG or MetaCyc, so a group may be only a fragment of its pathway.

- H2O + Two disacharide linked murein units, pentapeptide crosslinked tetrapeptide (A2pm->D-ala) (middle of chain) => Two linked disacharide pentapeptide and tetrapeptide murein units (uncrosslinked, middle of chain) in the periplasm. Murein D,D-endopeptidase (murein5px4p) (periplasm), encoded by WP_090828798.1 or WP_090829366.1.
- H2O + Three disacharide linked murein units (tetrapeptide crosslinked tetrapeptide (A2pm->D-ala) & tetrapeptide corsslinked tetrapeptide (A2pm->D-ala)) (middle of chain) => Three disacharide linked murein units (tetrapeptide crosslinked tetrapeptide (A2pm->D-ala), one uncrosslinked tetrapaptide) (middle of chain) in the periplasm. Murein D,D-endopeptidase (murein4px4px4p) (periplasm), encoded by WP_090828798.1 or WP_090829366.1.
- Three disacharide linked murein units (tetrapeptide crosslinked tetrapeptide (A2pm->D-ala), one uncrosslinked tetrapaptide) (middle of chain) => N-Acetyl-D-glucosamine(anhydrous)N-Acetylmuramyl-tetrapeptide + Two disacharide linked murein units, tetrapeptide corsslinked tetrapeptide (A2pm->D-ala) (middle of chain) in the periplasm. Murein lytic transglycosylase (murein4px4p4p) (periplasm), encoded by WP_090826031.1 or WP_090826040.1 or WP_090826418.1 or WP_090826642.1 or WP_090828725.1 or WP_090829637.1.
- N-Acetyl-D-glucosamine(anhydrous)N-Acetylmuramyl-tetrapeptide + H2O => L-alanine-D-glutamate-meso-2,6-diaminoheptanedioate-D-alanine + N-Acetyl-D-glucosamine(anhydrous)N-Acetylmuramic acid in the periplasm. N-Acetyl-D-glucosamine(anhydrous)N-Acetylmuramyl-tetrapeptide amidase (periplasm), encoded by WP_090825748.1.
- ATP [cytosol] + H2O [cytosol] + L-alanine-D-glutamate-meso-2,6-diaminoheptanedioate-D-alanine [periplasm] => L-alanine-D-glutamate-meso-2,6-diaminoheptanedioate-D-alanine [cytosol] + ADP [cytosol] + H+ [cytosol] + Phosphate [cytosol]. Tetrapeptide (LalaDgluMdapDala) transport via ABC system (periplasm), no gene assigned.
- L-alanine-D-glutamate-meso-2,6-diaminoheptanedioate-D-alanine + ATP + UDP-N-acetylmuramate => ADP + H+ + Phosphate + UDP-N-acetylmuramoyl-L-alanyl-D-gamma-glutamyl-meso-2,6-diaminopimelate-D-alanine in the cytosol. UDP-N-acetylmuramate:L-alanyl-gamma-D-glutamyl-meso-diaminopimelate-D-alanine ligase, encoded by WP_090828730.1.
- H2O + UDP-N-acetylmuramoyl-L-alanyl-D-gamma-glutamyl-meso-2,6-diaminopimelate-D-alanine => D-Alanine + UDP-N-acetylmuramoyl-L-alanyl-D-gamma-glutamyl-meso-2,6-diaminopimelate in the cytosol. UDP-N-acetylmuramoyl-L-alanyl-D-gamma-glutamyl-meso-2,6-diaminopimelate-D-alanine L,D-carboxypeptidase, no gene assigned.
- N-Acetyl-D-glucosamine(anhydrous)N-Acetylmuramic acid [periplasm] + H+ [periplasm] => N-Acetyl-D-glucosamine(anhydrous)N-Acetylmuramic acid [cytosol] + H+ [cytosol]. GlcNAc-anhMurNAc transport in via proton symport (periplasm), encoded by WP_090829557.1.
- N-Acetyl-D-glucosamine(anhydrous)N-Acetylmuramic acid + H2O => N-Acetyl-D-glucosamine + 1,6-anhydrous-N-Acetylmuramate in the cytosol. N-Acetyl-D-glucosamine(anhydrous)N-Acetylmuramyl beta -1,4-N-acetylglucosaminidase, encoded by WP_090826633.1 or WP_090827071.1.
- N-Acetyl-D-glucosamine + ATP => N-Acetyl-D-glucosamine 6-phosphate + ADP + H+ in the cytosol. N-acetylglucosamine kinase (EC 2.7.1.59), no gene assigned.
- 1,6-anhydrous-N-Acetylmuramate + ATP + H2O => N-acetylmuramate 6-phosphate + ADP + H+ in the cytosol. 1,6-anhydrous-N-Acetylmuramate kinase, encoded by WP_090828792.1.
- N-Acetyl-D-glucosamine(anhydrous)N-Acetylmuramyl-tetrapeptide [periplasm] + H+ [periplasm] => N-Acetyl-D-glucosamine(anhydrous)N-Acetylmuramyl-tetrapeptide [cytosol] + H+ [cytosol]. GlcNAc-anhMurNAc tetrapeptide transport in via proton symport (periplasm), encoded by WP_090829557.1.
- N-Acetyl-D-glucosamine(anhydrous)N-Acetylmuramyl-tetrapeptide + H2O => L-alanine-D-glutamate-meso-2,6-diaminoheptanedioate-D-alanine + N-Acetyl-D-glucosamine(anhydrous)N-Acetylmuramic acid in the cytosol. N-Acetyl-D-glucosamine(anhydrous)N-Acetylmuramyl-tetrapeptide amidase, encoded by WP_090828527.1.
- N-Acetyl-D-glucosamine(anhydrous)N-Acetylmuramyl-tetrapeptide + H2O => N-Acetyl-D-glucosamine + 1,6-anhydrous-N-Acetylmuramyl-tetrapeptide in the cytosol. N-Acetyl-D-glucosamine(anhydrous)N-Acetylmuramyl-tetrapeptide beta -1,4-N-acetylglucosaminidase, encoded by WP_090826633.1 or WP_090827071.1.
- 1,6-anhydrous-N-Acetylmuramyl-tetrapeptide + H2O => L-alanine-D-glutamate-meso-2,6-diaminoheptanedioate-D-alanine + 1,6-anhydrous-N-Acetylmuramate in the cytosol. Anhydrous-N-Acetylmuramyl-tetrapeptide amidase, encoded by WP_090828527.1.
- H2O + Two disacharide linked murein units, tetrapeptide corsslinked tetrapeptide (A2pm->D-ala) (middle of chain) => Two linked disacharide tetrapeptide murein units (uncrosslinked, middle of chain) in the periplasm. Murein D,D-endopeptidase (murein4px4p) (periplasm), encoded by WP_090828798.1 or WP_090829366.1.
- Two linked disacharide tetrapeptide murein units (uncrosslinked, middle of chain) => 2 N-Acetyl-D-glucosamine(anhydrous)N-Acetylmuramyl-tetrapeptide in the periplasm. Murein lytic transglycosylase (murein4p4p) (periplasm), encoded by WP_090826031.1 or WP_090826040.1 or WP_090826418.1 or WP_090826642.1 or WP_090828725.1 or WP_090829637.1.
- H2O + Two disacharide linked murein units, tripeptide crosslinked tripeptide (A2pm->A2pm) (middle of chain) => Two linked disacharide tripeptide murein units (uncrosslinked, middle of chain) in the periplasm. Murein L,D-endopeptidase (murein3px3p) (periplasm), encoded by WP_090825723.1 or WP_090825884.1 or WP_090826839.1 or WP_090828183.1 or WP_090828319.1 or WP_090828455.1 or WP_090828749.1 or WP_090829305.1.
- Two linked disacharide tripeptide murein units (uncrosslinked, middle of chain) => 2 N-Acetyl-D-glucosamine(anhydrous)N-Acetylmuramyl-tripeptide in the periplasm. Murein lytic transglycosylase (murein3p3p) (periplasm), encoded by WP_090826031.1 or WP_090826040.1 or WP_090826418.1 or WP_090826642.1 or WP_090828725.1 or WP_090829637.1.
- N-Acetyl-D-glucosamine(anhydrous)N-Acetylmuramyl-tripeptide + H2O => L-alanine-D-glutamate-meso-2,6-diaminoheptanedioate + N-Acetyl-D-glucosamine(anhydrous)N-Acetylmuramic acid in the periplasm. N-Acetyl-D-glucosamine(anhydrous)N-Acetylmuramyl-tripeptide amidase (periplasm), encoded by WP_090825748.1.
- ATP [cytosol] + H2O [cytosol] + L-alanine-D-glutamate-meso-2,6-diaminoheptanedioate [periplasm] => L-alanine-D-glutamate-meso-2,6-diaminoheptanedioate [cytosol] + ADP [cytosol] + H+ [cytosol] + Phosphate [cytosol]. Tripeptide (LalaDgluMdap) transport via ABC system (periplasm), no gene assigned.
- L-alanine-D-glutamate-meso-2,6-diaminoheptanedioate + ATP + UDP-N-acetylmuramate => ADP + H+ + Phosphate + UDP-N-acetylmuramoyl-L-alanyl-D-gamma-glutamyl-meso-2,6-diaminopimelate in the cytosol. UDP-N-acetylmuramate:L-alanyl-gamma-D-glutamyl-meso-diaminopimelate ligase, encoded by WP_090828730.1.
- N-Acetyl-D-glucosamine(anhydrous)N-Acetylmuramyl-tripeptide [periplasm] + H+ [periplasm] => N-Acetyl-D-glucosamine(anhydrous)N-Acetylmuramyl-tripeptide [cytosol] + H+ [cytosol]. GlcNAc-anhMurNAc tripeptide transport in via proton symport (periplasm), encoded by WP_090829557.1.
- N-Acetyl-D-glucosamine(anhydrous)N-Acetylmuramyl-tripeptide + H2O => L-alanine-D-glutamate-meso-2,6-diaminoheptanedioate + N-Acetyl-D-glucosamine(anhydrous)N-Acetylmuramic acid in the cytosol. N-Acetyl-D-glucosamine(anhydrous)N-Acetylmuramyl-tripeptide amidase, encoded by WP_090828527.1.
- N-Acetyl-D-glucosamine(anhydrous)N-Acetylmuramyl-tripeptide + H2O => N-Acetyl-D-glucosamine + 1,6-anhydrous-N-Acetylmuramyl-tripeptide in the cytosol. N-Acetyl-D-glucosamine(anhydrous)N-Acetylmuramyl-tripeptide beta -1,4-N-acetylglucosaminidase, encoded by WP_090826633.1 or WP_090827071.1.
- 1,6-anhydrous-N-Acetylmuramyl-tripeptide + H2O => L-alanine-D-glutamate-meso-2,6-diaminoheptanedioate + 1,6-anhydrous-N-Acetylmuramate in the cytosol. Anhydrous-N-Acetylmuramyl-tripeptide amidase, encoded by WP_090828527.1.
- H2O + Two disacharide linked murein units, pentapeptide corsslinked tripeptide (A2pm->A2pm) (middle of chain) => Two linked disacharide pentapeptide and tripeptide murein units (uncrosslinked, middle of chain) in the periplasm. Murein L,D-endopeptidase (murein5px3p) (periplasm), encoded by WP_090825723.1 or WP_090825884.1 or WP_090826839.1 or WP_090828183.1 or WP_090828319.1 or WP_090828455.1 or WP_090828749.1 or WP_090829305.1.
- Two linked disacharide tetrapeptide and tripeptide murein units (uncrosslinked, middle of chain) => N-Acetyl-D-glucosamine(anhydrous)N-Acetylmuramyl-tripeptide + N-Acetyl-D-glucosamine(anhydrous)N-Acetylmuramyl-tetrapeptide in the periplasm. Murein lytic transglycosylase (murein4p3p) (periplasm), encoded by WP_090826031.1 or WP_090826040.1 or WP_090826418.1 or WP_090826642.1 or WP_090828725.1 or WP_090829637.1.